Glutamate metabolism in Marinobacterium stanieri DSM 7027
Subsystem of EMBL GEMs Marinobacterium stanieri DSM 7027, a genome-scale metabolic model of Marinobacterium stanieri DSM 7027. It holds 6 reactions and 9 genes.
The model file names no subsystems; reactions are grouped by the subsystem or pathway that their identifiers have in BiGG, VMH, KEGG or MetaCyc, so a group may be only a fragment of its pathway.

reaction | equation | compartment | EC | gene rule | PMID
GLUNpp: Glutaminase | L-Glutamine + H2O → L-Glutamate + Ammonium | periplasm | 6.3.5.5 | WP_076465043.1 | -
GLNS: Glutamine synthetase | ATP + L-Glutamate + Ammonium → ADP + L-Glutamine + H+ + Phosphate | cytosol | 6.3.1.2 | WP_010321750.1 or WP_010324850.1 or WP_076464388.1 | -
GLUN: Glutaminase | L-Glutamine + H2O → L-Glutamate + Ammonium | cytosol | 6.3.5.5 | WP_076462489.1 or WP_076465043.1 | -
GLUDxi: Glutamate dehydrogenase  NAD | L-Glutamate + H2O + NAD+ → 2-Oxoglutarate + H+ + NADH + Ammonium | cytosol | 1.4.1.4 | WP_076461703.1 | -
GLUDy: Glutamate dehydrogenase (NADP) | L-Glutamate + H2O + NADP+ ⇌ 2-Oxoglutarate + H+ + NADPH + Ammonium | cytosol | 1.4.1.4 | WP_076460063.1 | -
GLUSy: Glutamate synthase (NADPH) | 2-Oxoglutarate + L-Glutamine + H+ + NADPH → 2 L-Glutamate + NADP+ | cytosol | 1.4.1.13 | WP_076465317.1 and WP_076465320.1 | -

Genes: WP_010321750.1, WP_010324850.1, WP_076464388.1, WP_076461703.1, WP_076460063.1, WP_076462489.1, WP_076465043.1, WP_076465317.1, WP_076465320.1